AGORA2 Streptococcus pneumoniae 70585: Heme synthesis
Organism: Streptococcus pneumoniae 70585
7 reactions and 2 genes.

reaction | equation | compartment | EC | gene rule | PMID
FCLTc: Ferrochelatase, Cytosol | Fe2+ + Protoporphyrin → 2 H+ + Protoheme | cytosol | - | SP70585_RS05225 | -
G1SAT: glutamate-1-semialdehyde aminotransferase | L-Glutamate 1-semialdehyde ⇌ 5-Amino-4-oxopentanoate | cytosol | 5.4.3.8 | - | -
PPBNGS: Porphobilinogen Synthase | 2 5-Amino-4-oxopentanoate → 2 H2O + H+ + Porphobilinogen | cytosol | 4.2.1.24 | - | -
HMBS: Hydroxymethylbilane Synthase | H2O + 4 Porphobilinogen → Hydroxymethylbilane + 4 Ammonium | cytosol | 2.5.1.61, 4.3.1.8 | - | -
UPP3S: Uroporphyrinogen-Iii Synthase | Hydroxymethylbilane → H2O + Uroporphyrinogen III | cytosol | 4.2.1.75 | - | -
UPPDC1: Uroporphyrinogen Decarboxylase (Uroporphyrinogen Iii) | 4 H+ + Uroporphyrinogen III → 4 CO2 + Coproporphyrinogen III | cytosol | 4.1.1.37 | - | -
CPPPGO: Coproporphyrinogen Oxidase (O2 Required) | Coproporphyrinogen III + 2 H+ + O2 → 2 CO2 + 2 H2O + Protoporphyrinogen IX | cytosol | 1.3.3.3 | SP70585_RS07170 | -

Genes: SP70585_RS07170, SP70585_RS05225